Organism: Oryza sativa Kitaake
Source: MapMan bin assignment (PLAZA 5.0)

Photosystem II (147):
OsKitaake01g045100 OsKitaake01g102100 OsKitaake01g167100 OsKitaake01g180500 OsKitaake01g203700 OsKitaake01g206300 OsKitaake01g222800 OsKitaake01g226300 OsKitaake01g232300 OsKitaake01g305800 OsKitaake01g333600 OsKitaake01g343300 OsKitaake01g358100 OsKitaake01g358200 OsKitaake01g358300 OsKitaake01g358900 OsKitaake01g359000 OsKitaake01g414400 OsKitaake01g422700 OsKitaake01g422800 OsKitaake01g422900 OsKitaake01g423000 OsKitaake01g432200 OsKitaake01g465100 OsKitaake02g013100
OsKitaake02g020400 OsKitaake02g021100 OsKitaake02g030900 OsKitaake02g145100 OsKitaake02g155200 OsKitaake02g155300 OsKitaake02g155400 OsKitaake02g155600 OsKitaake02g155801 OsKitaake02g155851 OsKitaake02g155901 OsKitaake02g155951 OsKitaake02g155976 OsKitaake02g207500 OsKitaake02g222100 OsKitaake02g235100 OsKitaake02g243300 OsKitaake02g263500 OsKitaake02g321700 OsKitaake02g341200 OsKitaake03g027000 OsKitaake03g108000 OsKitaake03g154400 OsKitaake03g167600 OsKitaake03g173850
OsKitaake03g181600 OsKitaake03g245500 OsKitaake03g300800 OsKitaake03g394500 OsKitaake04g101000 OsKitaake04g132200 OsKitaake04g147500 OsKitaake04g153000 OsKitaake04g205300 OsKitaake04g270100 OsKitaake04g279900 OsKitaake04g320200 OsKitaake05g016200 OsKitaake05g099400 OsKitaake05g100500 OsKitaake05g154400 OsKitaake05g207700 OsKitaake05g208500 OsKitaake05g221200 OsKitaake05g251000 OsKitaake06g056500 OsKitaake06g080900 OsKitaake06g088800 OsKitaake06g107800 OsKitaake06g123400
OsKitaake06g135200 OsKitaake06g149200 OsKitaake06g158900 OsKitaake06g247600 OsKitaake06g273700 OsKitaake06g274300 OsKitaake06g289500 OsKitaake06g292300 OsKitaake07g029100 OsKitaake07g032700 OsKitaake07g032800 OsKitaake07g047900 OsKitaake07g051500 OsKitaake07g051600 OsKitaake07g136400 OsKitaake07g145900 OsKitaake07g178600 OsKitaake07g187600 OsKitaake07g187700 OsKitaake07g188800 OsKitaake07g188850 OsKitaake07g189800 OsKitaake07g270600 OsKitaake08g014200 OsKitaake08g014600
OsKitaake08g044100 OsKitaake08g064000 OsKitaake08g071500 OsKitaake08g089300 OsKitaake08g089400 OsKitaake08g089466 OsKitaake08g089532 OsKitaake08g089700 OsKitaake08g112700 OsKitaake08g123900 OsKitaake08g128400 OsKitaake08g137800 OsKitaake08g160600 OsKitaake08g175200 OsKitaake08g244900 OsKitaake09g013200 OsKitaake09g013266 OsKitaake09g013332 OsKitaake09g040100 OsKitaake09g064900 OsKitaake09g126600 OsKitaake09g130800 OsKitaake09g192001 OsKitaake10g067400 OsKitaake10g082401
OsKitaake10g084900 OsKitaake10g086151 OsKitaake10g089901 OsKitaake10g093651 OsKitaake10g101151 OsKitaake10g114001 OsKitaake10g121801 OsKitaake10g122000 OsKitaake10g171300 OsKitaake10g173700 OsKitaake10g196300 OsKitaake11g087400 OsKitaake11g087800 OsKitaake11g122100 OsKitaake11g147500 OsKitaake11g177200 OsKitaake11g201500 OsKitaake12g060500 OsKitaake12g097100 OsKitaake12g101700 OsKitaake12g127700 OsKitaake12g186400

Cytochrome b6/f complex (26):
OsKitaake01g354200, OsKitaake08g088350, OsKitaake03g354000, OsKitaake03g351700, OsKitaake01g423101, OsKitaake01g203600, OsKitaake02g155500, OsKitaake10g165833, OsKitaake08g088825, OsKitaake07g186200, OsKitaake01g354101, OsKitaake12g029200, OsKitaake12g068875, OsKitaake11g025500, OsKitaake03g350800, OsKitaake08g089600, OsKitaake01g466900, OsKitaake11g149900, OsKitaake07g188700, OsKitaake01g485300, OsKitaake06g252700, OsKitaake10g071350, OsKitaake10g163100, OsKitaake01g368800, OsKitaake03g216100,
OsKitaake04g288000

Cytb6/f to PS-I electron carriers (2):
OsKitaake06g000500, OsKitaake07g194200

Photosystem I (44):
OsKitaake01g203400, OsKitaake01g203500, OsKitaake01g305200, OsKitaake01g356000, OsKitaake01g356100, OsKitaake01g356300, OsKitaake01g359400, OsKitaake01g359500, OsKitaake01g363900, OsKitaake02g076500, OsKitaake02g155700, OsKitaake02g344600, OsKitaake03g359600, OsKitaake04g121900, OsKitaake04g215200, OsKitaake05g005900, OsKitaake05g233500, OsKitaake05g260700, OsKitaake06g135800, OsKitaake06g252900, OsKitaake07g033800, OsKitaake07g100200, OsKitaake07g110900, OsKitaake07g121100, OsKitaake07g203500,
OsKitaake08g087875, OsKitaake08g123800, OsKitaake08g164100, OsKitaake08g180000, OsKitaake08g250600, OsKitaake09g114300, OsKitaake09g140700, OsKitaake09g144500, OsKitaake10g067950, OsKitaake10g068035, OsKitaake10g121800, OsKitaake10g122000, OsKitaake10g165813, OsKitaake10g165831, OsKitaake10g166524, OsKitaake12g060900, OsKitaake12g099400, OsKitaake12g108200, OsKitaake12g178800

Linear electron flow (12):
OsKitaake02g112500 OsKitaake01g002400 OsKitaake08g003400 OsKitaake03g405000 OsKitaake03g179600 OsKitaake04g120200 OsKitaake02g003400 OsKitaake10g000100 OsKitaake01g407800 OsKitaake06g004400 OsKitaake03g294100 OsKitaake05g178000

Cyclic electron flow (4):
OsKitaake08g220300 OsKitaake03g421700 OsKitaake08g110300 OsKitaake08g254800

Chlororespiration (69):
OsKitaake01g066188, OsKitaake01g066196, OsKitaake01g277500, OsKitaake01g335700, OsKitaake01g358400, OsKitaake01g358500, OsKitaake01g358600, OsKitaake01g424100, OsKitaake01g457600, OsKitaake01g480200, OsKitaake02g002700, OsKitaake02g055800, OsKitaake02g148901, OsKitaake02g153300, OsKitaake02g154300, OsKitaake02g154400, OsKitaake02g154500, OsKitaake02g154800, OsKitaake02g220300, OsKitaake02g330800, OsKitaake02g335800, OsKitaake03g014801, OsKitaake03g015900, OsKitaake03g045700, OsKitaake03g131900,
OsKitaake03g338200, OsKitaake03g423100, OsKitaake04g072050, OsKitaake04g142900, OsKitaake04g164800, OsKitaake04g200200, OsKitaake04g210100, OsKitaake04g277200, OsKitaake04g302200, OsKitaake05g002200, OsKitaake05g125600, OsKitaake06g008100, OsKitaake06g252800, OsKitaake06g253000, OsKitaake07g003300, OsKitaake07g043100, OsKitaake07g062800, OsKitaake07g110700, OsKitaake07g110800, OsKitaake07g111000, OsKitaake07g145200, OsKitaake07g224200, OsKitaake08g045800, OsKitaake08g098200, OsKitaake09g044600,
OsKitaake09g200300, OsKitaake10g067695, OsKitaake10g067780, OsKitaake10g165808, OsKitaake10g165810, OsKitaake10g165811, OsKitaake10g165812, OsKitaake10g165816, OsKitaake10g165828, OsKitaake10g165829, OsKitaake10g165830, OsKitaake10g165832, OsKitaake10g165835, OsKitaake11g074200, OsKitaake12g094600, OsKitaake12g099600, OsKitaake12g099700, OsKitaake12g100900, OsKitaake12g135700

ATP synthase complex (19):
OsKitaake01g164100, OsKitaake01g276100, OsKitaake02g334900, OsKitaake03g130800, OsKitaake03g346000, OsKitaake06g013000, OsKitaake07g159200, OsKitaake09g174600, OsKitaake10g067525, OsKitaake10g068000, OsKitaake10g068100, OsKitaake10g068200, OsKitaake10g068300, OsKitaake10g068312, OsKitaake10g072050, OsKitaake10g075801, OsKitaake10g166948, OsKitaake12g084800, OsKitaake12g101100

MapMan bin: Photosynthesis > photophosphorylation
Identifier: 1.1
Parent bin: Photosynthesis
Child terms with annotated genes: Photosynthesis > photophosphorylation > photosystem II (147); Photosynthesis > photophosphorylation > cytochrome b6/f complex (26); Photosynthesis > photophosphorylation > Cytb6/f to PS-I electron carriers (2); Photosynthesis > photophosphorylation > photosystem I (44); Photosynthesis > photophosphorylation > linear electron flow (12); Photosynthesis > photophosphorylation > cyclic electron flow (4); Photosynthesis > photophosphorylation > chlororespiration (69); Photosynthesis > photophosphorylation > ATP synthase complex (19)
